Tetrahydrofolate biosynthesis in Hyella patelloides LEGE 07179

Class: Cofactor biosynthesis. Proteins placed by automatic annotation (unreviewed entries).

Sub-pathway: 2-amino-4-hydroxy-6-hydroxymethyl-7,8-dihydropteridine diphosphate from 7,8-dihydroneopterin triphosphate
Step 3 of 4: dihydroneopterin aldolase (EC 4.1.2.25). Genes: folB (H1P_4200003, A0A563VXX1)
  7,8-dihydroneopterin = 6-hydroxymethyl-7,8-dihydropterin + glycolaldehyde [RHEA:10540]
Step 4 of 4: 2-amino-4-hydroxy-6-hydroxymethyldihydropteridine diphosphokinase (EC 2.7.6.3). Genes: H1P_110048 (A0A563VJI9)
  6-hydroxymethyl-7,8-dihydropterin + ATP = (7,8-dihydropterin-6-yl)methyl diphosphate + AMP + H(+) [RHEA:11412]

Sub-pathway: 7,8-dihydrofolate from 2-amino-4-hydroxy-6-hydroxymethyl-7,8-dihydropteridine diphosphate and 4-aminobenzoate
Step 1 of 2: dihydropteroate synthase (EC 2.5.1.15). Genes: folP (H1P_1870004, A0A563VP10)
  (7,8-dihydropterin-6-yl)methyl diphosphate + 4-aminobenzoate = 7,8-dihydropteroate + diphosphate [RHEA:19949]
